Organism: Aspergillus pseudotamarii. Proteins placed by automatic annotation (unreviewed entries).

Sub-pathway: NAD(+) from nicotinamide D-ribonucleotide
Step 1 of 1: nicotinamide-nucleotide adenylyltransferase (EC 2.7.7.1). Genes: BDV38DRAFT_248417 (A0A5N6STX0)
  beta-nicotinamide D-ribonucleotide + ATP + H(+) = diphosphate + NAD(+) [RHEA:21360]

Sub-pathway: nicotinate D-ribonucleotide from nicotinate
Step 1 of 1: nicotinate phosphoribosyltransferase (EC 6.3.4.21). Genes: BDV38DRAFT_295606 (A0A5N6SJC0)
  5-phospho-alpha-D-ribose 1-diphosphate + nicotinate + ATP + H2O = nicotinate beta-D-ribonucleotide + ADP + phosphate + diphosphate [RHEA:36163]

Sub-pathway: quinolinate from L-kynurenine
Step 1 of 3: kynurenine 3-monooxygenase (EC 1.14.13.9). Genes: BNA4 (BDV38DRAFT_272269, A0A5N6SS61)
  L-kynurenine + NADPH + O2 + H(+) = 3-hydroxy-L-kynurenine + NADP(+) + H2O [RHEA:20545]
Step 2 of 3: kynureninase (EC 3.7.1.3). Genes: BNA5 (BDV38DRAFT_294973, A0A5N6SJY8)
  L-kynurenine + H2O = anthranilate + L-alanine + H(+) [RHEA:16813]
  3-hydroxy-L-kynurenine + H2O = 3-hydroxyanthranilate + L-alanine + H(+) [RHEA:25143]
Step 2 of 3: kynureninase (EC 3.7.1.3). Genes: BNA5 (BDV38DRAFT_285554, A0A5N6SJB6)
  3-hydroxy-L-kynurenine + H2O = 3-hydroxyanthranilate + L-alanine + H(+) [RHEA:25143]
  L-kynurenine + H2O = anthranilate + L-alanine + H(+) [RHEA:16813]
Step 3 of 3: 3-hydroxyanthranilate 3,4-dioxygenase (EC 1.13.11.6). Genes: BNA1 (BDV38DRAFT_243509, A0A5N6SYR6)
  3-hydroxyanthranilate + O2 = (2Z,4Z)-2-amino-3-carboxymuconate 6-semialdehyde [RHEA:17953]

Sub-pathway: nicotinate D-ribonucleotide from quinolinate
Step 1 of 1: nicotinate-nucleotide diphosphorylase (carboxylating) (EC 2.4.2.19). Genes: BDV38DRAFT_26333 (A0A5N6SDZ2)
  nicotinate beta-D-ribonucleotide + CO2 + diphosphate = quinolinate + 5-phospho-alpha-D-ribose 1-diphosphate + 2 H(+) [RHEA:12733]

Sub-pathway: deamido-NAD(+) from nicotinate D-ribonucleotide
Step 1 of 1: nicotinate-nucleotide adenylyltransferase (EC 2.7.7.18); nicotinamide-nucleotide adenylyltransferase (EC 2.7.7.1). Genes: BDV38DRAFT_260714 (A0A5N6SCX0)
  nicotinate beta-D-ribonucleotide + ATP + H(+) = deamido-NAD(+) + diphosphate [RHEA:22860]
  beta-nicotinamide D-ribonucleotide + ATP + H(+) = diphosphate + NAD(+) [RHEA:21360]

Sub-pathway: NAD(+) from deamido-NAD(+) (L-Gln route)
Step 1 of 1: NAD(+) synthase (glutamine-hydrolyzing) (EC 6.3.5.1). Genes: BDV38DRAFT_294534 (A0A5N6SP12)
  deamido-NAD(+) + L-glutamine + ATP + H2O = L-glutamate + AMP + diphosphate + NAD(+) + H(+) [RHEA:24384]

Pathway: NAD(+) biosynthesis (cofactor biosynthesis) in Aspergillus pseudotamarii.
